Glycerolipid metabolism in Angiostrongylus cantonensis

Class: Lipid metabolism. Proteins placed by automatic annotation (unreviewed entries).

Member: diacylglycerol O-acyltransferase (EC 2.3.1.20); retinol O-fatty-acyltransferase (EC 2.3.1.76). Genes: A0A0K0CUW9
  2,3-di-(9Z)-octadecenoyl-sn-glycerol + (9Z)-octadecenoyl-CoA = 1,2,3-tri-(9Z-octadecenoyl)-glycerol + CoA [RHEA:38439]
  1,2-di-(9Z-octadecenoyl)-sn-glycerol + hexadecanoyl-CoA = 1,2-di-(9Z)-octadecenoyl-3-hexadecanoyl-sn-glycerol + CoA [RHEA:38163]
  all-trans-retinol + hexadecanoyl-CoA = all-trans-retinyl hexadecanoate + CoA [RHEA:38175]
  an acyl-CoA + a 1,2-diacyl-sn-glycerol = a triacyl-sn-glycerol + CoA [RHEA:10868]
  1-O-(9Z-octadecenyl)-glycerol + (9Z)-octadecenoyl-CoA = 1-O-(9Z-octadecyl)-3-(9Z-octadecenoyl)-glycerol + CoA [RHEA:55340]
  13-cis-retinol + hexadecanoyl-CoA = 13-cis-retinyl hexadecanoate + CoA [RHEA:55296]
  1,2-di-(9Z-octadecenoyl)-sn-glycerol + (9Z)-octadecenoyl-CoA = 1,2,3-tri-(9Z-octadecenoyl)-glycerol + CoA [RHEA:38219]
  2-(9Z-octadecenoyl)-glycerol + (9Z)-octadecenoyl-CoA = 1,2-di-(9Z-octadecenoyl)-sn-glycerol + CoA [RHEA:37911]
  1-(9Z-octadecenoyl)-glycerol + (9Z)-octadecenoyl-CoA = 1,2-di-(9Z-octadecenoyl)-glycerol + CoA [RHEA:37915]
  hexadecan-1-ol + hexadecanoyl-CoA = hexadecyl hexadecanoate + CoA [RHEA:38167]
  hexadecane-1,2-diol + hexadecanoyl-CoA = 2-hydroxyhexadecyl hexadecanoate + CoA [RHEA:38171]
  1-octadecanoyl-2-(5Z,8Z,11Z,14Z-eicosatetraenoyl)-sn-glycerol + (9Z)-octadecenoyl-CoA = 1-octadecanoyl-2-(5Z,8Z,11Z,14Z)-eicosatetraenoyl-3-(9Z)-octadecenoyl-sn-glycerol + CoA [RHEA:38307]
  1-O-(9Z-octadecyl)-3-(9Z-octadecenoyl)-glycerol + (9Z)-octadecenoyl-CoA = 1-O-(9Z-octadecenyl)-2,3-di-(9Z-octadecenoyl)glycerol + CoA [RHEA:55344]
  hexadecane-1,2-diol + 2 hexadecanoyl-CoA = 1,2-O,O-dihexadecanoyl-1,2-hexadecanediol + 2 CoA [RHEA:38211]
  all-trans-retinol + an acyl-CoA = an all-trans-retinyl ester + CoA [RHEA:11488]
  2-(9Z-octadecenoyl)-glycerol + hexadecanoyl-CoA = 1-hexadecanoyl-2-(9Z-octadecenoyl)-sn-glycerol + CoA [RHEA:38071]
  1,2-di-(9Z-octadecenoyl)-glycerol + (9Z)-octadecenoate + H(+) = 1,2,3-tri-(9Z-octadecenoyl)-glycerol + H2O [RHEA:38379]
  1,3-di-(9Z-octadecenoyl)-glycerol + (9Z)-octadecenoyl-CoA = 1,2,3-tri-(9Z-octadecenoyl)-glycerol + CoA [RHEA:38435]
